MapMan bin: Protein homeostasis > protein quality control > plastidial Hsp70 chaperone system > nucleotide exchange factor (CGE)
Species: Medicago truncatula
Database: MapMan bin assignment (PLAZA 5.0)
Identifier: 19.1.4.3
Parent bin: Protein homeostasis > protein quality control > plastidial Hsp70 chaperone system

Genes assigned to this bin (2):
- Medtr3g073450
- Medtr7g087250
